Protein lipoylation via endogenous pathway in Pedobacter chitinilyticus

Class: Protein modification. Proteins placed by automatic annotation (unreviewed entries).

Sub-pathway: protein N(6)-(lipoyl)lysine from octanoyl-[acyl-carrier-protein]
Step 1 of 2: lipoyl(octanoyl) transferase (EC 2.3.1.181). Genes: lipB (DPV69_13285, A0A443YR36)
  octanoyl-[ACP] + L-lysyl-[protein] = N(6)-octanoyl-L-lysyl-[protein] + holo-[ACP] + H(+) [RHEA:17665]
Step 2 of 2: lipoyl synthase (EC 2.8.1.8). Genes: lipA (DPV69_14345, A0A3S3PBC5)
  [[Fe-S] cluster scaffold protein carrying a second [4Fe-4S](2+) cluster] + N(6)-octanoyl-L-lysyl-[protein] + 2 oxidized [2Fe-2S]-[ferredoxin] + 2 S-adenosyl-L-methionine + 4 H(+) = [[Fe-S] cluster scaffold protein] + N(6)-[(R)-dihydrolipoyl]-L-lysyl-[protein] + 4 Fe(3+) + 2 hydrogen sulfide + 2 5'-deoxyadenosine + 2 L-methionine + 2 reduced [2Fe-2S]-[ferredoxin] [RHEA:16585]
